MapMan bin: RNA processing > organelle machinery > plastidial mRNA stabilisation > ribonucleoprotein (CP33b)
Species: Petunia axillaris
Database: MapMan bin assignment (PLAZA 5.0)
Identifier: 16.11.2.4
Parent bin: RNA processing > organelle machinery > plastidial mRNA stabilisation

Genes assigned to this bin (1):
- Peaxi162Scf00236g00215
